Organism: Gloeobacter kilaueensis JS1. Proteins placed by automatic annotation (unreviewed entries).

Member: thymidylate synthase (FAD) (EC 2.1.1.148). Genes: thyX (GKIL_2490, U5QIH8)
  dUMP + (6R)-5,10-methylene-5,6,7,8-tetrahydrofolate + NADPH + H(+) = dTMP + (6S)-5,6,7,8-tetrahydrofolate + NADP(+) [RHEA:29043]

Pathway: dTTP biosynthesis (pyrimidine metabolism) in Gloeobacter kilaueensis JS1.
